Organism: Oryza sativa ssp. japonica
Source: MapMan bin assignment (PLAZA 5.0)

Platform subcomplex (3):
- LOC4330947 (anaphase-promoting complex subunit 4)
- LOC4338511 (anaphase-promoting complex subunit 1)
- LOC4352845 (anaphase-promoting complex subunit 5)

Arc lamp subcomplex (4):
- LOC4341553 (cell division cycle protein 27 homolog B)
- LOC4330199 (anaphase-promoting complex subunit 8)
- LOC9267792 (anaphase-promoting complex subunit 6)
- LOC4337822 (anaphase-promoting complex subunit 7)

Catalytic core subcomplex (4):
- LOC4332583 (anaphase-promoting complex subunit 11)
- LOC4336204 (anaphase-promoting complex subunit 2)
- LOC4339716 (anaphase-promoting complex subunit 10)
- LOC9272104 (anaphase-promoting complex subunit 11)

MapMan bin: Cell cycle organisation > mitosis and meiosis > metaphase to anaphase transition > Anaphase-Promoting Complex/Cyclosome (APC/C)-dependent ubiquitination > APC/C E3 ubiquitin protein ligase complex
Identifier: 13.3.3.1.1
Parent bin: Cell cycle organisation > mitosis and meiosis > metaphase to anaphase transition > Anaphase-Promoting Complex/Cyclosome (APC/C)-dependent ubiquitination
Child terms with annotated genes: Cell cycle organisation > mitosis and meiosis > metaphase to anaphase transition > Anaphase-Promoting Complex/Cyclosome (APC/C)-dependent ubiquitination > APC/C E3 ubiquitin protein ligase complex > platform subcomplex (3); Cell cycle organisation > mitosis and meiosis > metaphase to anaphase transition > Anaphase-Promoting Complex/Cyclosome (APC/C)-dependent ubiquitination > APC/C E3 ubiquitin protein ligase complex > arc lamp subcomplex (4); Cell cycle organisation > mitosis and meiosis > metaphase to anaphase transition > Anaphase-Promoting Complex/Cyclosome (APC/C)-dependent ubiquitination > APC/C E3 ubiquitin protein ligase complex > catalytic core subcomplex (4)
